Organism: Oryza brachyantha
Source: PlantRegMap (part 3 of 3)
Method: promoter scan with the factor's binding motif, no further support

Genes with the motif in their promoter, continued:
OB07G17760, OB07G17770, OB07G17840, OB07G17890, OB07G17940, OB07G17950, OB07G17970, OB07G18030, OB07G18050, OB07G18070, OB07G18200, OB07G18220, OB07G18260, OB07G18270, OB07G18320, OB07G18330, OB07G18450, OB07G18460, OB07G18470, OB07G18490, OB07G18570, OB07G18640, OB07G18670, OB07G18680, OB07G18700,
OB07G18860, OB07G18980, OB07G19010, OB07G19080, OB07G19110, OB07G19140, OB07G19150, OB07G19200, OB07G19210, OB07G19220, OB07G19240, OB07G19260, OB07G19280, OB07G19300, OB07G19330, OB07G19590, OB07G19620, OB07G19630, OB07G19690, OB07G19820, OB07G19860, OB07G19870, OB07G19890, OB07G19940, OB07G19960,
OB07G20070, OB07G20090, OB07G20100, OB07G20150, OB07G20200, OB07G20280, OB07G20320, OB07G20350, OB07G20550, OB07G20560, OB07G20580, OB07G20630, OB07G20640, OB07G20650, OB07G20700, OB07G20720, OB07G20740, OB07G20750, OB07G20760, OB07G20790, OB07G20800, OB07G20860, OB07G20890, OB07G20900, OB07G20940,
OB07G20960, OB07G21050, OB07G21070, OB07G21090, OB07G21160, OB07G21200, OB07G21210, OB07G21240, OB07G21250, OB07G21260, OB07G21270, OB07G21280, OB07G21340, OB07G21490, OB07G21520, OB07G21540, OB07G21620, OB07G21710, OB07G21720, OB07G21770, OB07G21910, OB07G21990, OB07G22000, OB07G22050, OB07G22060,
OB07G22100, OB07G22120, OB07G22130, OB07G22220, OB07G22330, OB07G22340, OB07G22370, OB07G22400, OB07G22410, OB07G22470, OB07G22480, OB07G22530, OB07G22640, OB07G22700, OB07G22740, OB07G22750, OB07G22790, OB07G22860, OB07G22920, OB07G22930, OB07G22990, OB07G23000, OB07G23010, OB07G23030, OB07G23060,
OB07G23070, OB07G23100, OB07G23120, OB07G23140, OB07G23170, OB07G23370, OB07G23390, OB07G23440, OB07G23490, OB07G23560, OB07G23570, OB07G23580, OB07G23670, OB07G23730, OB07G23750, OB07G23760, OB07G23800, OB07G23820, OB07G23840, OB07G23910, OB07G23960, OB07G24030, OB07G24090, OB07G24170, OB07G24310,
OB07G24340, OB07G24390, OB07G24500, OB07G24520, OB07G24790, OB07G24950, OB07G24980, OB07G25000, OB07G25090, OB07G25100, OB07G25150, OB07G25320, OB07G25360, OB07G25370, OB07G25400, OB07G25450, OB07G25570, OB07G25580, OB07G25680, OB07G25770, OB07G25900, OB07G25920, OB07G25990, OB07G26000, OB07G26040,
OB07G26050, OB07G26160, OB07G26170, OB07G26190, OB07G26360, OB07G26400, OB07G26450, OB07G26560, OB07G26570, OB07G26580, OB07G26610, OB07G26620, OB07G26660, OB07G26700, OB07G26740, OB07G26770, OB07G26840, OB07G26870, OB07G26900, OB07G26910, OB07G27030, OB07G27040, OB07G27140, OB07G27170, OB07G27200,
OB07G27220, OB07G27260, OB07G27280, OB07G27320, OB07G27390, OB07G27400, OB07G27430, OB07G27450, OB07G27510, OB07G27520, OB07G27560, OB07G27630, OB07G27650, OB07G27770, OB07G27850, OB07G27950, OB07G27960, OB07G27970, OB07G28120, OB07G28190, OB07G28210, OB07G28260, OB07G28290, OB07G28310, OB07G28320,
OB07G28350, OB07G28360, OB07G28370, OB07G28380, OB07G28400, OB07G28480, OB07G28520, OB07G28610, OB07G28620, OB07G28630, OB07G28640, OB07G28740, OB07G28770, OB07G28780, OB07G28860, OB07G28900, OB07G28910, OB07G28920, OB07G28950, OB07G29060, OB07G29070, OB07G29080, OB07G29100, OB07G29170, OB07G29250,
OB07G29340, OB07G29410, OB07G29420, OB07G29430, OB07G29530, OB07G29590, OB07G29670, OB07G29680, OB07G29730, OB07G29780, OB07G29830, OB07G29900, OB07G29930, OB07G29940, OB07G30010, OB07G30070, OB07G30200, OB07G30240, OB07G30270, OB07G30340, OB07G30360, OB07G30370, OB07G30380, OB07G30430, OB07G30570,
OB07G30590, OB07G30620, OB07G30650, OB07G30750, OB07G30760, OB07G30780, OB07G30840, OB07G30930, OB07G30950, OB07G30960, OB07G31040, OB07G31060, OB07G31110, OB07G31130, OB07G31150, OB07G31220, OB07G31230, OB07G31260, OB07G31270, OB07G31310, OB07G31330, OB07G31340, OB07G31380, OB07G31400, OB07G31440,
OB07G31570, OB07G31590, OB07G31820, OB07G31840, OB07G31900, OB07G31960, OB07G31970, OB07G31990, OB07G32030, OB07G32080, OB07G32130, OB07G32230, OB07G32240, OB07G32250, OB07G32280, OB07G32300, OB07G32350, OB07G32410, OB07G32450, OB07G32470, OB07G32510, OB07G32670, OB07G32710, OB07G32770, OB07G32780,
OB07G32850, OB07G32860, OB07G32920, OB07G32950, OB07G33020, OB08G10060, OB08G10140, OB08G10150, OB08G10170, OB08G10270, OB08G10320, OB08G10370, OB08G10390, OB08G10450, OB08G10470, OB08G10530, OB08G10580, OB08G10590, OB08G10600, OB08G10610, OB08G10650, OB08G10660, OB08G10670, OB08G10800, OB08G10820,
OB08G10830, OB08G10980, OB08G11120, OB08G11180, OB08G11220, OB08G11260, OB08G11280, OB08G11310, OB08G11330, OB08G11370, OB08G11410, OB08G11420, OB08G11490, OB08G11530, OB08G11570, OB08G11630, OB08G11740, OB08G11750, OB08G11770, OB08G11810, OB08G11830, OB08G11960, OB08G12010, OB08G12020, OB08G12030,
OB08G12090, OB08G12230, OB08G12260, OB08G12340, OB08G12360, OB08G12400, OB08G12420, OB08G12480, OB08G12540, OB08G12550, OB08G12650, OB08G12750, OB08G12760, OB08G12790, OB08G12810, OB08G12820, OB08G12850, OB08G12860, OB08G12920, OB08G12940, OB08G12970, OB08G13010, OB08G13040, OB08G13070, OB08G13080,
OB08G13110, OB08G13380, OB08G13480, OB08G13500, OB08G13520, OB08G13530, OB08G13560, OB08G13580, OB08G13600, OB08G13660, OB08G13770, OB08G13800, OB08G13850, OB08G13920, OB08G14040, OB08G14050, OB08G14120, OB08G14130, OB08G14150, OB08G14220, OB08G14230, OB08G14370, OB08G14380, OB08G14390, OB08G14400,
OB08G14520, OB08G14540, OB08G14570, OB08G14630, OB08G14750, OB08G14780, OB08G14790, OB08G14800, OB08G14810, OB08G14820, OB08G14860, OB08G14950, OB08G14960, OB08G15020, OB08G15030, OB08G15040, OB08G15100, OB08G15330, OB08G15340, OB08G15350, OB08G15360, OB08G15410, OB08G15440, OB08G15530, OB08G15540,
OB08G15590, OB08G15670, OB08G15680, OB08G15700, OB08G15730, OB08G15820, OB08G15870, OB08G15890, OB08G15940, OB08G15970, OB08G16000, OB08G16100, OB08G16170, OB08G16200, OB08G16390, OB08G16400, OB08G16410, OB08G16420, OB08G16430, OB08G16490, OB08G16500, OB08G16530, OB08G16570, OB08G16650, OB08G16670,
OB08G16680, OB08G16690, OB08G16740, OB08G16830, OB08G16890, OB08G17010, OB08G17040, OB08G17060, OB08G17090, OB08G17160, OB08G17170, OB08G17190, OB08G17280, OB08G17290, OB08G17370, OB08G17380, OB08G17390, OB08G17500, OB08G17520, OB08G17560, OB08G17640, OB08G17670, OB08G17800, OB08G17870, OB08G17880,
OB08G17930, OB08G17970, OB08G18020, OB08G18170, OB08G18290, OB08G18340, OB08G18360, OB08G18400, OB08G18410, OB08G18420, OB08G18440, OB08G18460, OB08G18500, OB08G18550, OB08G18610, OB08G18860, OB08G18940, OB08G18960, OB08G18990, OB08G19020, OB08G19080, OB08G19110, OB08G19230, OB08G19260, OB08G19270,
OB08G19280, OB08G19300, OB08G19320, OB08G19410, OB08G19440, OB08G19500, OB08G19550, OB08G19570, OB08G19590, OB08G19790, OB08G19830, OB08G19910, OB08G19950, OB08G19990, OB08G20040, OB08G20050, OB08G20170, OB08G20240, OB08G20330, OB08G20340, OB08G20510, OB08G20560, OB08G20630, OB08G20640, OB08G20660,
OB08G20710, OB08G20730, OB08G20820, OB08G20840, OB08G20880, OB08G20980, OB08G21020, OB08G21120, OB08G21140, OB08G21160, OB08G21170, OB08G21190, OB08G21210, OB08G21220, OB08G21250, OB08G21270, OB08G21290, OB08G21400, OB08G21410, OB08G21480, OB08G21520, OB08G21580, OB08G21660, OB08G21670, OB08G21730,
OB08G21770, OB08G21830, OB08G21910, OB08G21940, OB08G21950, OB08G21990, OB08G22050, OB08G22090, OB08G22150, OB08G22190, OB08G22250, OB08G22330, OB08G22360, OB08G22370, OB08G22430, OB08G22440, OB08G22460, OB08G22480, OB08G22500, OB08G22510, OB08G22530, OB08G22550, OB08G22700, OB08G22730, OB08G22820,
OB08G22840, OB08G22850, OB08G22890, OB08G22920, OB08G22950, OB08G22960, OB08G23060, OB08G23230, OB08G23250, OB08G23270, OB08G23310, OB08G23320, OB08G23340, OB08G23460, OB08G23470, OB08G23520, OB08G23560, OB08G23580, OB08G23590, OB08G23610, OB08G23620, OB08G23670, OB08G23730, OB08G23760, OB08G23780,
OB08G23800, OB08G23830, OB08G23840, OB08G23860, OB08G23880, OB08G23890, OB08G24000, OB08G24040, OB08G24070, OB08G24080, OB08G24120, OB08G24140, OB08G24160, OB08G24280, OB08G24290, OB08G24300, OB08G24370, OB08G24450, OB08G24460, OB08G24540, OB08G24610, OB08G24660, OB08G24710, OB08G24720, OB08G24780,
OB08G24820, OB08G24980, OB08G25020, OB08G25090, OB08G25120, OB08G25140, OB08G25180, OB08G25290, OB08G25320, OB08G25330, OB08G25370, OB08G25440, OB08G25450, OB08G25530, OB08G25550, OB08G25560, OB08G25600, OB08G25650, OB08G25690, OB08G25710, OB08G25720, OB08G25770, OB08G25850, OB08G25960, OB08G25970,
OB08G26130, OB08G26160, OB08G26170, OB08G26230, OB08G26280, OB08G26320, OB08G26450, OB08G26540, OB08G26580, OB08G26590, OB08G26620, OB08G26700, OB08G26750, OB08G26760, OB08G26850, OB08G26860, OB08G26990, OB08G27000, OB08G27040, OB08G27100, OB08G27160, OB08G27190, OB08G27230, OB08G27240, OB08G27330,
OB08G27340, OB08G27370, OB08G27410, OB08G27530, OB08G27540, OB08G27680, OB08G27720, OB08G27760, OB08G27790, OB08G27800, OB08G27810, OB08G27820, OB08G27870, OB08G27880, OB08G27930, OB08G28010, OB08G28060, OB08G28080, OB08G28150, OB08G28380, OB08G28400, OB08G28470, OB08G28650, OB08G28700, OB08G28730,
OB08G28750, OB08G28760, OB08G28850, OB08G28860, OB08G28870, OB08G28900, OB08G28930, OB08G28940, OB08G28950, OB08G28970, OB08G28990, OB08G29000, OB08G29040, OB08G29150, OB08G29320, OB08G29370, OB08G29440, OB08G29510, OB08G29560, OB08G29610, OB08G29640, OB08G29720, OB08G30020, OB08G30040, OB08G30140,
OB08G30200, OB08G30230, OB08G30260, OB08G30270, OB08G30290, OB08G30320, OB08G30470, OB08G30520, OB08G30610, OB08G30770, OB08G30780, OB08G30830, OB08G30840, OB08G30890, OB09G10030, OB09G10050, OB09G10170, OB09G10180, OB09G10260, OB09G10310, OB09G10350, OB09G10390, OB09G10400, OB09G10420, OB09G10460,
OB09G10480, OB09G10620, OB09G10950, OB09G10980, OB09G11030, OB09G11040, OB09G11080, OB09G11450, OB09G11460, OB09G11570, OB09G11580, OB09G11590, OB09G11670, OB09G11690, OB09G11700, OB09G11720, OB09G11970, OB09G11990, OB09G12090, OB09G12120, OB09G12130, OB09G12140, OB09G12190, OB09G12200, OB09G12220,
OB09G12270, OB09G12310, OB09G12340, OB09G12350, OB09G12430, OB09G12450, OB09G12490, OB09G12550, OB09G12630, OB09G12760, OB09G12770, OB09G12810, OB09G12930, OB09G12960, OB09G12970, OB09G13020, OB09G13070, OB09G13220, OB09G13250, OB09G13470, OB09G13600, OB09G13740, OB09G13800, OB09G13820, OB09G13850,
OB09G13970, OB09G14020, OB09G14080, OB09G14110, OB09G14140, OB09G14280, OB09G14330, OB09G14600, OB09G14630, OB09G14660, OB09G14670, OB09G14680, OB09G14690, OB09G14730, OB09G14800, OB09G14820, OB09G14880, OB09G14940, OB09G15010, OB09G15020, OB09G15030, OB09G15040, OB09G15090, OB09G15130, OB09G15140,
OB09G15240, OB09G15260, OB09G15280, OB09G15300, OB09G15370, OB09G15390, OB09G15420, OB09G15440, OB09G15490, OB09G15530, OB09G15550, OB09G15570, OB09G15630, OB09G15660, OB09G15690, OB09G15780, OB09G15890, OB09G15930, OB09G15960, OB09G15980, OB09G16030, OB09G16040, OB09G16050, OB09G16060, OB09G16180,
OB09G16200, OB09G16210, OB09G16220, OB09G16240, OB09G16270, OB09G16280, OB09G16300, OB09G16310, OB09G16330, OB09G16340, OB09G16350, OB09G16390, OB09G16430, OB09G16470, OB09G16500, OB09G16510, OB09G16530, OB09G16570, OB09G16580, OB09G16600, OB09G16770, OB09G16780, OB09G16790, OB09G16800, OB09G16880,
OB09G16970, OB09G17100, OB09G17150, OB09G17200, OB09G17220, OB09G17250, OB09G17290, OB09G17340, OB09G17350, OB09G17420, OB09G17530, OB09G17560, OB09G17640, OB09G17670, OB09G17740, OB09G17770, OB09G17780, OB09G17860, OB09G17870, OB09G18000, OB09G18070, OB09G18280, OB09G18290, OB09G18390, OB09G18440,
OB09G18450, OB09G18520, OB09G18530, OB09G18550, OB09G18560, OB09G18570, OB09G18620, OB09G18630, OB09G18640, OB09G18670, OB09G18740, OB09G18780, OB09G18860, OB09G18880, OB09G18910, OB09G18940, OB09G18990, OB09G19000, OB09G19050, OB09G19130, OB09G19150, OB09G19190, OB09G19290, OB09G19440, OB09G19470,
OB09G19600, OB09G19610, OB09G19680, OB09G19710, OB09G19730, OB09G19770, OB09G19790, OB09G19810, OB09G19890, OB09G20030, OB09G20090, OB09G20380, OB09G20400, OB09G20410, OB09G20420, OB09G20450, OB09G20470, OB09G20490, OB09G20500, OB09G20510, OB09G20540, OB09G20630, OB09G20770, OB09G20780, OB09G20790,
OB09G20860, OB09G20910, OB09G21050, OB09G21150, OB09G21170, OB09G21190, OB09G21200, OB09G21240, OB09G21390, OB09G21480, OB09G21500, OB09G21570, OB09G21580, OB09G21670, OB09G21680, OB09G21700, OB09G21710, OB09G21750, OB09G21770, OB09G21820, OB09G21840, OB09G21860, OB09G21880, OB09G21930, OB09G21960,
OB09G21990, OB09G22050, OB09G22060, OB09G22110, OB09G22150, OB09G22160, OB09G22190, OB09G22200, OB09G22280, OB09G22310, OB09G22490, OB09G22510, OB09G22570, OB09G22580, OB09G22620, OB09G22650, OB09G22750, OB09G22780, OB09G22890, OB09G22900, OB09G22920, OB09G23000, OB09G23020, OB09G23030, OB09G23040,
OB09G23070, OB09G23090, OB09G23200, OB09G23240, OB09G23330, OB09G23390, OB09G23420, OB09G23480, OB09G23520, OB09G23560, OB09G23600, OB09G23610, OB09G23630, OB09G23740, OB09G23770, OB09G23880, OB09G23980, OB09G24060, OB09G24090, OB09G24140, OB09G24170, OB09G24190, OB09G24200, OB09G24250, OB09G24290,
OB09G24330, OB09G24420, OB09G24430, OB09G24520, OB09G24530, OB09G24590, OB09G24630, OB09G24640, OB09G24660, OB09G24700, OB09G24730, OB09G24750, OB09G24860, OB09G24900, OB09G24950, OB09G24960, OB09G25010, OB09G25020, OB09G25070, OB09G25160, OB09G25250, OB09G25320, OB09G25330, OB09G25380, OB09G25430,
OB09G25480, OB09G25550, OB09G25610, OB09G25750, OB09G25760, OB09G25790, OB09G25830, OB09G25910, OB09G26050, OB09G26060, OB09G26070, OB09G26120, OB09G26250, OB09G26260, OB09G26310, OB09G26320, OB09G26400, OB09G26530, OB09G26570, OB09G26650, OB09G26680, OB09G26700, OB09G26720, OB09G26760, OB09G26810,
OB09G26830, OB09G26840, OB09G26890, OB09G27010, OB09G27020, OB09G27030, OB09G27110, OB09G27150, OB09G27230, OB09G27240, OB09G27270, OB09G27290, OB10G10040, OB10G10060, OB10G10070, OB10G10130, OB10G10290, OB10G10510, OB10G10530, OB10G10540, OB10G10610, OB10G10640, OB10G10650, OB10G10700, OB10G10730,
OB10G10750, OB10G10810, OB10G10860, OB10G10960, OB10G11080, OB10G11280, OB10G11370, OB10G11390, OB10G11400, OB10G11410, OB10G11450, OB10G11480, OB10G11490, OB10G11590, OB10G11610, OB10G11660, OB10G11680, OB10G11730, OB10G11880, OB10G11890, OB10G11910, OB10G11950, OB10G11970, OB10G11990, OB10G12030,
OB10G12040, OB10G12130, OB10G12140, OB10G12150, OB10G12190, OB10G12200, OB10G12210, OB10G12270, OB10G12310, OB10G12320, OB10G12330, OB10G12360, OB10G12440, OB10G12610, OB10G12630, OB10G12640, OB10G12760, OB10G12800, OB10G12860, OB10G12900, OB10G12920, OB10G13010, OB10G13060, OB10G13100, OB10G13140,
OB10G13180, OB10G13190, OB10G13200, OB10G13290, OB10G13300, OB10G13420, OB10G13450, OB10G13460, OB10G13480, OB10G13570, OB10G13610, OB10G13620, OB10G13640, OB10G13680, OB10G13710, OB10G13720, OB10G13750, OB10G13840, OB10G13870, OB10G13930, OB10G14050, OB10G14070, OB10G14080, OB10G14110, OB10G14320,
OB10G14420, OB10G14470, OB10G14620, OB10G14750, OB10G14820, OB10G14830, OB10G14850, OB10G14870, OB10G14880, OB10G14930, OB10G14940, OB10G14950, OB10G15210, OB10G15250, OB10G15430, OB10G15460, OB10G15490, OB10G15520, OB10G15530, OB10G15540, OB10G15650, OB10G15660, OB10G15670, OB10G15680, OB10G15770,
OB10G15820, OB10G15830, OB10G15840, OB10G15860, OB10G15920, OB10G16010, OB10G16020, OB10G16090, OB10G16130, OB10G16150, OB10G16200, OB10G16220, OB10G16300, OB10G16310, OB10G16320, OB10G16350, OB10G16520, OB10G16660, OB10G16700, OB10G16710, OB10G16720, OB10G16730, OB10G16820, OB10G16830, OB10G16870,
OB10G16930, OB10G17030, OB10G17050, OB10G17070, OB10G17090, OB10G17130, OB10G17200, OB10G17230, OB10G17270, OB10G17280, OB10G17290, OB10G17330, OB10G17350, OB10G17360, OB10G17390, OB10G17430, OB10G17440, OB10G17490, OB10G17500, OB10G17540, OB10G17560, OB10G17630, OB10G17670, OB10G17680, OB10G17700,
OB10G17720, OB10G17770, OB10G17890, OB10G17940, OB10G17960, OB10G18080, OB10G18100, OB10G18130, OB10G18180, OB10G18210, OB10G18300, OB10G18310, OB10G18330, OB10G18390, OB10G18410, OB10G18490, OB10G18510, OB10G18520, OB10G18550, OB10G18560, OB10G18640, OB10G18690, OB10G18770, OB10G18780, OB10G18790,
OB10G18810, OB10G18860, OB10G18870, OB10G18890, OB10G18900, OB10G18910, OB10G18950, OB10G18980, OB10G19030, OB10G19090, OB10G19150, OB10G19270, OB10G19280, OB10G19320, OB10G19420, OB10G19480, OB10G19550, OB10G19590, OB10G19610, OB10G19620, OB10G19640, OB10G19720, OB10G19730, OB10G19760, OB10G19900,
OB10G19940, OB10G19970, OB10G19990, OB10G20030, OB10G20100, OB10G20180, OB10G20210, OB10G20230, OB10G20240, OB10G20260, OB10G20270, OB10G20300, OB10G20320, OB10G20330, OB10G20340, OB10G20350, OB10G20390, OB10G20430, OB10G20440, OB10G20450, OB10G20490, OB10G20510, OB10G20530, OB10G20540, OB10G20550,
OB10G20560, OB10G20580, OB10G20590, OB10G20610, OB10G20640, OB10G20710, OB10G20730, OB10G20770, OB10G20790, OB10G20800, OB10G20810, OB10G20840, OB10G20920, OB10G20930, OB10G20960, OB10G20990, OB10G21010, OB10G21020, OB10G21050, OB10G21070, OB10G21140, OB10G21150, OB10G21200, OB10G21240, OB10G21280,
OB10G21290, OB10G21330, OB10G21340, OB10G21350, OB10G21410, OB10G21440, OB10G21470, OB10G21530, OB10G21540, OB10G21590, OB10G21600, OB10G21630, OB10G21690, OB10G21700, OB10G21750, OB10G21780, OB10G21920, OB10G21940, OB10G21960, OB10G21970, OB10G22010, OB10G22080, OB10G22120, OB10G22130, OB10G22150,
OB10G22180, OB10G22190, OB10G22220, OB10G22230, OB10G22240, OB10G22280, OB10G22310, OB10G22330, OB10G22370, OB10G22410, OB10G22460, OB10G22470, OB10G22480, OB10G22520, OB10G22540, OB10G22570, OB10G22590, OB10G22630, OB10G22650, OB10G22700, OB10G22740, OB10G22790, OB10G22800, OB10G22850, OB10G22870,
OB10G22890, OB10G22930, OB10G22960, OB10G22970, OB10G22980, OB10G23040, OB10G23100, OB10G23120, OB10G23130, OB10G23200, OB10G23250, OB10G23290, OB10G23320, OB10G23400, OB10G23410, OB10G23470, OB10G23480, OB10G23490, OB10G23700, OB10G23760, OB10G23800, OB10G23830, OB10G23930, OB10G23960, OB10G23990,
OB10G24040, OB10G24050, OB10G24070, OB10G24120, OB10G24140, OB10G24250, OB10G24320, OB10G24370, OB10G24390, OB10G24480, OB10G24490, OB10G24530, OB10G24540, OB10G24590, OB10G24600, OB10G24640, OB10G24670, OB10G24790, OB10G24820, OB10G24830, OB10G24840, OB10G24850, OB10G24870, OB10G24900, OB10G25040,
OB10G25090, OB10G25100, OB10G25110, OB10G25170, OB10G25230, OB10G25260, OB10G25310, OB10G25380, OB10G25480, OB10G25520, OB10G25600, OB10G25610, OB10G25650, OB10G25710, OB10G25770, OB10G25830, OB10G25860, OB10G25890, OB10G26040, OB10G26220, OB10G26400, OB10G26410, OB10G26470, OB10G26490, OB10G26500,
OB10G26510, OB10G26590, OB10G26950, OB10G26980, Ob11g0080L20_6, Ob11g0082C11_17, OB11G10050, OB11G10170, OB11G10240, OB11G10290, OB11G10370, OB11G10390, OB11G10400, OB11G10430, OB11G10440, OB11G10480, OB11G10530, OB11G10610, OB11G10720, OB11G10930, OB11G11000, OB11G11020, OB11G11030, OB11G11050, OB11G11080,
OB11G11090, OB11G11120, OB11G11180, OB11G11430, OB11G11480, OB11G11590, OB11G11720, OB11G11730, OB11G11750, OB11G11760, OB11G11800, OB11G11820, OB11G11860, OB11G11880, OB11G11890, OB11G11920, OB11G11970, OB11G12110, OB11G12120, OB11G12130, OB11G12150, OB11G12190, OB11G12270, OB11G12320, OB11G12330,
OB11G12430, OB11G12490, OB11G12600, OB11G12610, OB11G12660, OB11G12670, OB11G12750, OB11G12870, OB11G12890, OB11G12970, OB11G13000, OB11G13020, OB11G13060, OB11G13100, OB11G13110, OB11G13220, OB11G13230, OB11G13240, OB11G13270, OB11G13280, OB11G13290, OB11G13300, OB11G13370, OB11G13380, OB11G13390,
OB11G13420, OB11G13440, OB11G13480, OB11G13500, OB11G13510, OB11G13540, OB11G13570, OB11G13580, OB11G13680, OB11G13700, OB11G13780, OB11G13860, OB11G13890, OB11G13910, OB11G13920, OB11G13960, OB11G13980, OB11G13990, OB11G14000, OB11G14150, OB11G14160, OB11G14210, OB11G14260, OB11G14270, OB11G14280,
OB11G14330, OB11G14440, OB11G14460, OB11G14490, OB11G14540, OB11G14580, OB11G14590, OB11G14610, OB11G14640, OB11G14670, OB11G14770, OB11G14790, OB11G14800, OB11G14820, OB11G14830, OB11G14850, OB11G14860, OB11G14890, OB11G14970, OB11G14980, OB11G15040, OB11G15100, OB11G15210, OB11G15290, OB11G15300,
OB11G15350, OB11G15550, OB11G15580, OB11G15620, OB11G15690, OB11G15730, OB11G15940, OB11G15960, OB11G15980, OB11G16020, OB11G16090, OB11G16210, OB11G16220, OB11G16240, OB11G16290, OB11G16300, OB11G16500, OB11G16540, OB11G16710, OB11G16730, OB11G16740, OB11G16770, OB11G16830, OB11G16840, OB11G16920,
OB11G16940, OB11G17090, OB11G17160, OB11G17180, OB11G17230, OB11G17260, OB11G17340, OB11G17470, OB11G17520, OB11G17540, OB11G17580, OB11G17620, OB11G17630, OB11G17640, OB11G17650, OB11G17690, OB11G17700, OB11G17710, OB11G17740, OB11G17750, OB11G17870, OB11G17890, OB11G17920, OB11G17990, OB11G18020,
OB11G18040, OB11G18160, OB11G18210, OB11G18270, OB11G18420, OB11G18440, OB11G18630, OB11G18660, OB11G18670, OB11G18690, OB11G18700, OB11G18790, OB11G18800, OB11G18880, OB11G18900, OB11G18940, OB11G19090, OB11G19130, OB11G19150, OB11G19220, OB11G19230, OB11G19310, OB11G19400, OB11G19470, OB11G19510,
OB11G19530, OB11G19540, OB11G19550, OB11G19580, OB11G19640, OB11G19690, OB11G19710, OB11G19730, OB11G19740, OB11G19770, OB11G19810, OB11G19970, OB11G19990, OB11G20060, OB11G20140, OB11G20200, OB11G20270, OB11G20330, OB11G20390, OB11G20510, OB11G20530, OB11G20630, OB11G20650, OB11G20680, OB11G20810,
OB11G20820, OB11G20840, OB11G20870, OB11G20880, OB11G20970, OB11G21070, OB11G21120, OB11G21150, OB11G21160, OB11G21260, OB11G21290, OB11G21340, OB11G21370, OB11G21470, OB11G21550, OB11G21580, OB11G21630, OB11G21660, OB11G21760, OB11G21770, OB11G21820, OB11G21830, OB11G21870, OB11G21910, OB11G21930,
OB11G21940, OB11G22000, OB11G22030, OB11G22080, OB11G22120, OB11G22170, OB11G22230, OB11G22290, OB11G22300, OB11G22310, OB11G22330, OB11G22380, OB11G22450, OB11G22460, OB11G22490, OB11G22540, OB11G22560, OB11G22670, OB11G22730, OB11G22750, OB11G22830, OB11G22900, OB11G22930, OB11G22950, OB11G22980,
OB11G23020, OB11G23030, OB11G23070, OB11G23090, OB11G23100, OB11G23110, OB11G23180, OB11G23210, OB11G23390, OB11G23400, OB11G23430, OB11G23480, OB11G23500, OB11G23580, OB11G23590, OB11G23600, OB11G23610, OB11G23660, OB11G23670, OB11G23690, OB11G23700, OB11G23710, OB11G23720, OB11G23730, OB11G23800,
OB11G23820, OB11G23860, OB11G23880, OB11G24020, OB11G24070, OB11G24100, OB11G24110, OB11G24270, OB11G24420, OB11G24450, OB11G24460, OB11G24500, OB11G24580, OB11G24670, OB11G24700, OB11G24820, OB11G24860, OB11G24880, OB11G24890, OB11G24930, OB11G24980, OB11G25000, OB11G25040, OB11G25100, OB11G25110,
OB11G25130, OB11G25170, OB11G25190, OB11G25220, OB11G25250, OB11G25270, OB11G25440, OB11G25510, OB11G25520, OB11G25530, OB11G25560, OB11G25570, OB11G25600, OB11G25670, OB11G25710, OB11G25720, OB11G25750, OB11G25780, OB11G25790, OB11G25820, OB11G25840, OB11G25850, OB11G25870, OB11G25890, OB11G25910,
OB11G26000, OB11G26070, OB11G26110, OB11G26140, OB11G26150, OB11G26180, OB11G26290, OB11G26440, OB11G26460, OB11G26510, OB11G26670, OB11G26680, OB11G26700, OB11G26820, OB11G26850, OB11G26890, OB11G26950, OB11G27050, OB11G27070, OB11G27080, OB11G27160, OB11G27170, OB11G27200, OB11G27310, OB11G27520,
OB11G27570, OB11G27660, OB11G27710, OB11G27720, OB11G27740, OB11G27780, OB11G27850, OB11G27860, OB11G27870, OB11G27880, OB11G28060, OB11G28070, OB11G28090, OB11G28160, OB11G28220, OB11G28250, Ob12g0082E03_8, OB12G10050, OB12G10060, OB12G10080, OB12G10110, OB12G10130, OB12G10160, OB12G10190, OB12G10220,
OB12G10310, OB12G10330, OB12G10360, OB12G10380, OB12G10520, OB12G10530, OB12G10610, OB12G10640, OB12G10660, OB12G10680, OB12G10770, OB12G10780, OB12G10960, OB12G11110, OB12G11170, OB12G11230, OB12G11250, OB12G11270, OB12G11290, OB12G11320, OB12G11330, OB12G11360, OB12G11370, OB12G11550, OB12G11610,
OB12G11780, OB12G11810, OB12G11850, OB12G11950, OB12G11970, OB12G12120, OB12G12170, OB12G12180, OB12G12210, OB12G12320, OB12G12390, OB12G12400, OB12G12420, OB12G12430, OB12G12570, OB12G12630, OB12G12650, OB12G12780, OB12G12790, OB12G12870, OB12G12950, OB12G13040, OB12G13060, OB12G13080, OB12G13100,
OB12G13250, OB12G13290, OB12G13310, OB12G13380, OB12G13470, OB12G13500, OB12G13540, OB12G13560, OB12G13570, OB12G13600, OB12G13660, OB12G13670, OB12G13720, OB12G13820, OB12G13860, OB12G13940, OB12G13950, OB12G13990, OB12G14030, OB12G14080, OB12G14090, OB12G14260, OB12G14320, OB12G14340, OB12G14360,
OB12G14430, OB12G14440, OB12G14450, OB12G14480, OB12G14540, OB12G14560, OB12G14710, OB12G14810, OB12G14820, OB12G14900, OB12G15010, OB12G15020, OB12G15030, OB12G15070, OB12G15080, OB12G15090, OB12G15130, OB12G15210, OB12G15230, OB12G15260, OB12G15270, OB12G15280, OB12G15310, OB12G15320, OB12G15330,
OB12G15360, OB12G15380, OB12G15390, OB12G15420, OB12G15430, OB12G15560, OB12G15660, OB12G15670, OB12G15800, OB12G15810, OB12G15900, OB12G15940, OB12G15950, OB12G16040, OB12G16070, OB12G16080, OB12G16140, OB12G16160, OB12G16170, OB12G16200, OB12G16250, OB12G16260, OB12G16350, OB12G16370, OB12G16420,
OB12G16440, OB12G16460, OB12G16490, OB12G16500, OB12G16630, OB12G16710, OB12G16840, OB12G16900, OB12G16910, OB12G17000, OB12G17190, OB12G17200, OB12G17310, OB12G17410, OB12G17420, OB12G17650, OB12G17680, OB12G17690, OB12G17710, OB12G17780, OB12G17790, OB12G17850, OB12G17860, OB12G17960, OB12G17970,
OB12G18020, OB12G18030, OB12G18040, OB12G18090, OB12G18160, OB12G18280, OB12G18390, OB12G18490, OB12G18500, OB12G18580, OB12G18750, OB12G18770, OB12G18860, OB12G19000, OB12G19030, OB12G19120, OB12G19130, OB12G19140, OB12G19230, OB12G19240, OB12G19270, OB12G19280, OB12G19340, OB12G19380, OB12G19460,
OB12G19490, OB12G19500, OB12G19580, OB12G19590, OB12G19610, OB12G19730, OB12G19800, OB12G19880, OB12G19890, OB12G20070, OB12G20080, OB12G20180, OB12G20200, OB12G20250, OB12G20260, OB12G20320, OB12G20340, OB12G20370, OB12G20380, OB12G20400, OB12G20410, OB12G20510, OB12G20590, OB12G20650, OB12G20660,
OB12G20670, OB12G20700, OB12G20710, OB12G20770, OB12G20780, OB12G20790, OB12G20800, OB12G20810, OB12G20860, OB12G20870, OB12G20890, OB12G21100, OB12G21150, OB12G21200, OB12G21320, OB12G21460, OB12G21470, OB12G21500, OB12G21520, OB12G21540, OB12G21550, OB12G21560, OB12G21600, OB12G21680, OB12G21820,
OB12G21850, OB12G21870, OB12G21940, OB12G21960, OB12G21990, OB12G22050, OB12G22090, OB12G22160, OB12G22210, OB12G22240, OB12G22440, OB12G22450, OB12G22460, OB12G22500, OB12G22510, OB12G22530, OB12G22620, OB12G22740, OB12G22780, OB12G22860, OB12G22880, OB12G22890, OB12G22920, OB12G22970, OB12G23030,
OB12G23040, OB12G23050, OB12G23090, OB12G23100, OB12G23120, OB12G23130, OB12G23160, OB12G23290, OB12G23320, OB12G23330, OB12G23360, OB12G23370, OB12G23380, OB12G23470, OB12G23530, OB12G23590, OB12G23610, OB12G23850, OB12G23990, OB12G24000, OB12G24050, OB12G24080, OB12G24130, OB12G24150, OB12G24160,
OB12G24220, OB12G24230, OB12G24300, OB12G24320, OB12G24370, OB12G24390, OB12G24400, OB12G24430, OB12G24440, OB12G24450, OB12G24480, OB12G24490, OB12G24500, OB12G24530, OB12G24580, OB12G24620, OB12G24630, OB12G24640, OB12G24700, OB12G24720, OB12G24760, OB12G24770, OB12G24780, OB12G24790, OB12G24970,
OB12G24990, OB12G25000, OB12G25030, OB12G25050, OB12G25120, OB12G25130, OB12G25140, OB12G25380, OB12G25430, OB12G25460, OB12G25480, OB12G25550, OB12G25650, OB12G25680, OB12G25710, OB12G25720, OB12G25730, OB12G25750, OB12G25760, OB12G25910, OB12G25920, OB12G25930, OB12G26000, OB12G26040, OB12G26090,
OB12G26100, OB12G26160, OB12G26210, OB12G26250, OB12G26290, OB12G26340, OB12G26450, OB12G26460, OB12G26490, OB12G26510, OB12G26540, OB12G26570, OB12G26580, OB12G26590, OB12G26770, OB12G26780, OB12G26790, OB12G26800, OB12G26810, OB12G26820, OB12G26860, OB12G26910, OB12G27040, OB12G27090, OB12G27110,
OB_Ba0011H08.30, PFK, RBCS

Regulon: OB07G15030 targets
